Pyridoxal 5'-phosphate salvage in Pseudomonas multiresinivorans

Class: Cofactor metabolism. Proteins placed by automatic annotation (unreviewed entries).

Sub-pathway: pyridoxal 5'-phosphate from pyridoxal
Step 1 of 1: pyridoxal kinase (EC 2.7.1.35). Genes: pdxY (G4G71_03255, A0A7Z3BHM5)
  pyridoxal + ATP = pyridoxal 5'-phosphate + ADP + H(+) [RHEA:10224]

Sub-pathway: pyridoxal 5'-phosphate from pyridoxine 5'-phosphate
Step 1 of 1: pyridoxal 5'-phosphate synthase (EC 1.4.3.5). Genes: pdxH (G4G71_25390, A0A7Z3GSF9)
  pyridoxine 5'-phosphate + O2 = pyridoxal 5'-phosphate + H2O2 [RHEA:15149]
  pyridoxamine 5'-phosphate + O2 + H2O = pyridoxal 5'-phosphate + H2O2 + NH4(+) [RHEA:15817]
